IL4 signaling
Bos taurus pathway, WikiPathways WP395
This pathway was inferred from Homo sapiens pathway WP395.gpml (WP395_r142350) with a 91.0% conversion rate.
Classified as: interleukin-4 signaling pathway; Interleukin mediated signaling pathway

IL-4 is a glycoprotein which is composed of 129 amino acids and has a molecular weight of 20kDa. IL-4 and IL-13 are produced by CD4+ cells and exhibit significant functional overlap. Both these cytokines play a critical role in the promotion of allergic responses. IL-4 is primarily involved in promoting the differentiation and proliferation of T helper 2 (TH2) cells and the synthesis of immunoglobulin E (IgE). Apart from its role in allergic responses including asthma, IL-4 was also found to regulate retinal progenitor proliferation, rod photoreceptor differentiation, cholinergic and GABAergic amacrine differentiation and neuroprotection and survival. IL-4 was also found to have regulatory effects in a number of neurological diseases including Alzheimer's disease, Multiple sclerosis, Experimental autoimmune encephelitis. It was also found to relieve inflammatory and neuropathic pain. IL-4 is capable of exerting its biological activities through interaction with two cell surface receptor complexes - Type I IL4 receptor and Type II IL4 Receptor. Both these receptor complexes comprise of a common IL4Rα (CD124) subunit, which is also the functional receptor chain. Type I IL-4 receptor is formed by the interaction of IL4Rα subunit with IL-2γc (CD132). Type II IL-4 receptor is formed by the interaction of IL-4Rα subunit with IL-13Rα. Interaction of IL-4 with its receptor results in receptor dimerization and activation. The Type I receptors activates JAK1 and 3, which are associated with the receptor subunits. The activated JAK phosphorylates tyrosine residues the cytoplasmic tails of the receptor which then serves as docking sites for a number of adaptor or signaling molecules including STAT6. Activated STAT6 dimerizes, translocated to the nucleus and transcriptionally actives genes responsive to IL-4. Many of the key functions of IL4 allergic disorders, including TH2 cell differentiation, airway hyper responsiveness, mucus cell metaplasia and IgE synthesis are dependent on STAT6 activation. Other phosphorylated tyrosine residue bind to proteins with phospho-tyrosine binding (PTB) motifs including IRS proteins. This results in the phosphorylation of the IRS proteins, which can then potentially activate the PI3K/AKT cascade by binding to the p85 subunit of PI3K or the Ras/Raf/MEK/ERK cascade. The PI3K/AKT pathway is thought to mediate the growth and survival signals in multiple IL-4 responsive cell types including T- and B- lymphocytes and natural killer cells.


Please access this pathway at NetSlim database.

If you use this pathway, please cite the following paper:
Kandasamy, K., Mohan, S. S., Raju, R., Keerthikumar, S., Kumar, G. S. S., Venugopal, A. K., Telikicherla, D., Navarro, J. D., Mathivanan, S., Pecquet, C., Gollapudi, S. K., Tattikota, S. G., Mohan, S., Padhukasahasram, H., Subbannayya, Y., Goel, R., Jacob, H. K. C., Zhong, J., Sekhar, R., Nanjappa, V., Balakrishnan, L., Subbaiah, R., Ramachandra, Y. L., Rahiman, B. A., Prasad, T. S. K., Lin, J., Houtman, J. C. D., Desiderio, S., Renauld, J., Constantinescu, S. N., Ohara, O., Hirano, T., Kubo, M., Singh, S., Khatri, P., Draghici, S., Bader, G. D., Sander, C., Leonard, W. J. and Pandey, A. (2010). NetPath: A public resource of curated signal transduction pathways.  Genome Biology . 11:R3.

How the pathway is wired:
- IL2RG -> JAK3 {p} + CEBPA + CY + NU (IL-4 induces interaction of the common gamma chain with JAK3.)
- JAK3 {p} -> FES
- JAK3 {p} -> INPP5D
- JAK3 {p} -> (IRS1 {P}, IRS2 {P}) (JAK3 associates with IRS1 in T cells and suggest that JAK/IRS association may be important for IRS-1 and IRS-2 tyrosine phosphorylation, which plays an important role in T lymphocyte activation.)
- FES -> (IRS1 {P}, IRS2 {P})
- FES -> PIK3R1
- (IRS1 {P}, IRS2 {P}) -> PTPN11 (IL-4 induces association of Shp2 with IRS2 in TS1/IRS-1 cells)
- (IRS1 {P}, IRS2 {P}) -> GRB2 + PIK3R1
- PTPN11 -> PIK3R1 + GRB2
- PTPN11 -> GAB2 (GAB2 interacts with SHP2 upon stimulation of BaF3 cells with IL-4.)
- GAB2 -> PIK3R2 (IL-4 induces tyrosine phosphorylation of GAB2 and its subsequent interaction with p85 in BaF3 cells.)
- SOCS5 -| JAK1
- JAK1 -> IL4R {P} (IL-4 induces phosphorylation of JAK1 and subsequent association of JAK1 with IL-4 Receptor alpha chain.)
- JAK1 -> FES (IL-4 induces interaction of Fes with JAK1 and subsequent phosphorylation of Fes in M12 cells.)
- JAK1 -> INPP5D
- JAK1 -> STAT6 {p}
- JAK1 -> (IRS1 {P}, IRS2 {P})
- STAT6 {p} -> STAT6 {P} (IL-4 stimulation led to STAT6 phosphorylation on Ser and Tyr 641 and subsequent dimerization of STAT6 in 293T cells.)
- STAT6 {P} -> STAT6 {P} (dashed line)
- JAK1 -> JAK1 (IL-4 stimulation leads to interaction of PRKCZ with JAK1 that subsequently leads to phosphorylation of JAK1 in primary embryo fibroblasts and 293 cells.)
- TYK2 {P} -> (IRS1 {P}, IRS2 {P}) (dashed line)
- vesicle is linked to Ligand
- SOCS1 -| JAK1 (IL-4 induces physical association of SOCS1 with JAK1 and subsequent inhibition of JAK1 by SOCS1 in 293T cells.)
- DOK2 {p} -> DOK2
- DOK2 -> GRB2 (dashed line)
- SOCS3 -| JAK1 (IL-4 stimulation Jak1 is a target of inhibition by both SOCS-1 and SOCS-3 in 293T cells.)
- PTPN6 -> PIK3R1 (IL-4 stimulation leads to interaction of SHP-1 with p85 alpha subunit of PI3-kinase and subsequent dephosphorylation of p85 alpha by SHP-1 in a B cell line.)
- STAT3 {P} -> STAT3 {P} (dashed line; IL-4 induces the Jak3-mediated phosphorylation and nuclear migration of STAT1, STAT3, and STAT5 in Spleen CD8+ T cells.)
- STAT1 {P} -> STAT1 {P} (dashed line; IL-4 induces the Jak3-mediated phosphorylation and nuclear migration of STAT1, STAT3, and STAT5 in Spleen CD8+ T cells.)
- SHC1 {P} -> GRB2
- STAT5B {P} -> STAT5A {P} (dashed line; IL-4 induces the Jak3-mediated phosphorylation and nuclear migration of STAT1, STAT3, and STAT5 in Spleen CD8+ T cells.)
- SOS1 -> MAPK1 {P} (dashed line)
- CBL {P} -> PIK3R2 (IL-4 induces interaction of p85 subunit of PI3-kinase with Cbl in BaF3 cells.)
- STAT6 {P} -> STAT6 {P} (dashed line; JAK1 phosphorylates STAT6 at tyrosine 641 under IL-4 stimulation and induces the translocation from cytoplasm to nucleus in Daudi cells and lung tumor myo fibroblasts respectively. It is PKC-zeta dependant translocation.)
- STAT6 {P} -> FOS (IL-4 induces tyrosine phosphorylation of STAT6 and subsequent binding to p65 subunit of NFkB in B cells.)
- PIK3CD -> CHUK {P} (dashed line)
- IKBKB {P} -> NFKBIA {P}
- IKBKB {P} -> NFKB1 {P} (dashed line)
- NFKB1 {P} -> NFKB1 (dashed line; IL-4 stimulation leads to activation of NFkB1 and subsequent translocation to the nucleus in LNCaP.)
- PIK3CA -> AKT1 {P} (dashed line)
- AKT1 {P} -> RPS6KB1 {p} (dashed line)
- AKT1 {P} -> BAD {P} (dashed line)
- MAPK3 {P} -> MAPK1 {p} (dashed line)
- MAPK11 {p} -> ATF2 (IL-4 induces the activation of p38 MAPK beta and subsequent phosphorylation of ATF-2 in mouse B cells.)
- MAPK14 {p} -> ELK1 (IL-4 induces activation of Elk1 by p38 MAPK alpha in mouse splenic B cells.)
- MAPK14 {p} -> ATF2
- MAPK3 {p} -> ELK1
- MAPK3 {p} drives transcription or translation of FOS RNA
- STAT6 {P} -> FLNA + CEBPB
- gene expression drives transcription or translation of BIRC5 RNA (this step -> GATA3 RNA (transcription/translation); this step -> HRH1 RNA (transcription/translation))

Also drawn, without a connecting line: (IRS1 {P}, IRS2 {P}); STAT5B {P}

Members (54): MAPK3, BIRC5, STAT1, HRH1, NFIL3, PTPN11, STAT6, CEBPB, RELA, TYK2, FOS, GATA3, MAPK11, FLNA, FES, JAK2, SHC1, NFKB1, SOCS5, RPS6KB1, EP300, CEBPA, CBL, PTPN6, ATF2, INPP5D, IRS1, IRS2, PIK3R2, BAD, SOCS1, GAB2, MAPK14, ELK1, IL4, JAK1, STAT5B, IL2RG, AKT1, SOS1, IL4R, STAT3, MAPK1, PIK3CA, GRB2, PIK3CD, JAK3, DOK2, STAT5A, PIK3R1, NFKBIA, IKBKB, CHUK, SOCS3

Diagram labels: LEGEND; mRNA; Protein; Enzyme complex; Protein-protein interaction; Protein - protein dissociation; Leads to through unknown mechanism; Positive regulation of gene expression; Negative regulation of gene expression; Auto catalysis; Acetylation; Deacetylation; Phosphorylation; Dephosphorylation; Sumoylation; Desumoylation; Ubiquitination; Deubiquitination; Methylation; Demethylation; Palmitoylation; Proteolytic cleavage; Inhibition; Transport; Induced catalysis; Translocation; Plasma membrane; Cytoplasm; Extracellular; Endosome; Endoplasmic reticulum; Golgi apparatus; Mitochondrion; Nucleus
Notes on components:
- IL2RG: IL-4 induces the formation of a complex consisting of IL-4 receptor alpha and common gamma chain.
- PIK3CD: IL-4 induces the interaction of PIK3CD,PIK3CA with PIK3R1,PIK3R2 in human neutrophils.
- DOK2: IL-4 stimulation leads to tyrosine phosphorylation of DOK2 and subsequent interaction of DOK2 with N-terminal SH2 domain of RASA1 in 32D cells.
References:
- Kandasamy K et al. (2010) NetPath: a public resource of curated signal transduction pathways. Genome Biol. PMID 20067622